Organism: Lotus japonicus
Source: MapMan bin assignment (PLAZA 5.0)

Genes assigned to this bin (2):
- Lj3g0005923
- Lj3g0018440

MapMan bin: Protein biosynthesis > ribosome biogenesis > large ribosomal subunit (LSU) > LSU processome > pre-60S ribosomal subunit nuclear export > export factor (ARX1)
Identifier: 17.1.2.2.2.2
Parent bin: Protein biosynthesis > ribosome biogenesis > large ribosomal subunit (LSU) > LSU processome > pre-60S ribosomal subunit nuclear export
